Exopolysaccharide biosynthesis - Turicibacter bilis
KEGG pathway tbb00543
Organism: Turicibacter bilis (Prokaryotes > Bacteria > other Bacillota > Turicibacter)
Projected from a reference pathway through KEGG orthologs, so not all of it need apply to this organism.
Class: Metabolism > Glycan biosynthesis and metabolism

Extracellular polysaccharides or exopolysaccharides (EPS) are diverse macromolecules synthesized by microorganisms and secreted into the surrounding environment. Major parts of biofilms for bacterial communities are formed by exopolysaccharides, such as colonic acid, alginate, Psl polysaccharide, poly-N-acetyl-glucosamine and vibrio polysaccharide. Other examples of EPSs include amylovoran and stewartan in plant-pathogenic bacteria, as well as industrially used xanthan.

## Genes
  cysE (J0J69_05675): serine O-acetyltransferase [K00640; EC 2.3.1.30]
  J0J69_05945: undecaprenyl/decaprenyl-phosphate alpha-N-acetylglucosaminyl 1-phosphate transferase [K02851; EC 2.7.8.33, 2.7.8.35]
  J0J69_10730: MBOAT family protein [K19294]
